MapMan bin: Photosynthesis > calvin cycle > fructose 1,6-bisphosphate aldolase
Species: Vaccinium macrocarpon
Database: MapMan bin assignment (PLAZA 5.0)
Identifier: 1.2.5
Parent bin: Photosynthesis > calvin cycle

Genes assigned to this bin (2):
- vmacro01420
- vmacro02051
